Pathway: Taurine and hypotaurine metabolism - Lactobacillus iners
KEGG pathway lid00430
Organism: Lactobacillus iners (Prokaryotes > Bacteria > Bacilli > Lactobacillus)
The steps and any description are KEGG's general ones. This genome's genes are matched to them by orthology.
Class: Metabolism > Metabolism of other amino acids

Phosphate acetyltransferase-acetate kinase pathway, acetyl-CoA => acetate (module M00579, complete in this genome):
1) Acetyl-CoA <=> Acetyl phosphate. Acetyl-CoA + Orthophosphate <=> CoA + Acetyl phosphate (R00230, EC 2.3.1.8). Catalysed by phosphate acetyltransferase: pta (GYK47_03575).
2) Acetyl phosphate <=> Acetate. ATP + Acetate <=> ADP + Acetyl phosphate (R00315, EC 2.7.2.1). Catalysed by acetate kinase: GYK47_03630.

Modules complete in this genome:
- Phosphate acetyltransferase-acetate kinase pathway, acetyl-CoA => acetate (M00579)
